A KEGG organism pathway
Organism: Streptomyces longhuiensis (Prokaryotes > Bacteria > Actinomycetota > Streptomyces)
Derived from the reference map by orthology, which does not show that the pathway is active here.

Reaction sequence 1:
1) Propanoyl-CoA => (S)-Methylmalonyl-CoA. ATP + Propanoyl-CoA + HCO3- <=> ADP + Orthophosphate + (S)-Methylmalonyl-CoA (R01859, EC 6.4.1.3). Catalysed by acetyl-CoA/propionyl-CoA/long-chain acyl-CoA carboxylase, biotin carboxylase, biotin carboxyl carrier protein: LGI35_05120, LGI35_27560; propionyl-CoA/long-chain acyl-CoA carboxylase carboxyl transferase subunit: LGI35_05105, LGI35_27580; acyl-CoA carboxylase epsilon subunit: LGI35_27575.
2) (S)-Methylmalonyl-CoA <=> (R)-Methylmalonyl-CoA. (R)-Methylmalonyl-CoA <=> (S)-Methylmalonyl-CoA (R02765, EC 5.1.99.1). Catalysed by methylmalonyl-CoA/ethylmalonyl-CoA epimerase: mce (LGI35_29600).
3) (R)-Methylmalonyl-CoA <=> Succinyl-CoA (R00833, EC 5.4.99.2). Catalysed by methylmalonyl-CoA mutase: scpA (LGI35_38755), LGI35_38760; methylmalonyl-CoA mutase, N-terminal domain: LGI35_05100, LGI35_27340.

Reaction sequence 2 (genes listed for only part of it):
1) L-Leucine <=> 4-Methyl-2-oxopentanoate. L-Leucine + 2-Oxoglutarate <=> 4-Methyl-2-oxopentanoate + L-Glutamate (R01090, EC 2.6.1.42). Catalysed by branched-chain amino acid aminotransferase: LGI35_10860, LGI35_30305.
2) 4-Methyl-2-oxopentanoate + Enzyme N6-(lipoyl)lysine => [Dihydrolipoyllysine-residue (2-methylpropanoyl)transferase] S-(3-methylbutanoyl)dihydrolipoyllysine. 4-Methyl-2-oxopentanoate + Thiamin diphosphate <=> 3-Methyl-1-hydroxybutyl-ThPP + CO2 (R07601, EC 1.2.4.4). Catalysed by 2-oxoisovalerate dehydrogenase E1 component subunit alpha: pdhA (LGI35_23495), pdhA (LGI35_23565); 2-oxoisovalerate dehydrogenase E1 component subunit beta: LGI35_23500, LGI35_23570. Then: 3-Methyl-1-hydroxybutyl-ThPP + Enzyme N6-(lipoyl)lysine <=> [Dihydrolipoyllysine-residue (2-methylpropanoyl)transferase] S-(3-methylbutanoyl)dihydrolipoyllysine + Thiamin diphosphate (R07602, EC 1.2.4.4). Catalysed by 2-oxoisovalerate dehydrogenase E1 component subunit alpha: pdhA; 2-oxoisovalerate dehydrogenase E1 component subunit beta: LGI35_23500, LGI35_23570.
3) [Dihydrolipoyllysine-residue (2-methylpropanoyl)transferase] S-(3-methylbutanoyl)dihydrolipoyllysine => 3-Methylbutanoyl-CoA + Enzyme N6-(dihydrolipoyl)lysine. 3-Methylbutanoyl-CoA + Enzyme N6-(dihydrolipoyl)lysine <=> CoA + [Dihydrolipoyllysine-residue (2-methylpropanoyl)transferase] S-(3-methylbutanoyl)dihydrolipoyllysine (R04097, EC 2.3.1.168). Catalysed by 2-oxoisovalerate dehydrogenase E2 component (dihydrolipoyl transacylase): LGI35_23505, LGI35_23575.
4) Enzyme N6-(dihydrolipoyl)lysine => Enzyme N6-(lipoyl)lysine. Enzyme N6-(dihydrolipoyl)lysine + NAD+ <=> Enzyme N6-(lipoyl)lysine + NADH + H+ (R07618, EC 1.8.1.4). Catalysed by dihydrolipoyl dehydrogenase: lpdA (LGI35_07065), lpdA (LGI35_14800).
5) From the product of step 3: 3-Methylbutanoyl-CoA => 3-Methylcrotonyl-CoA. 3-Methylbutanoyl-CoA + FAD <=> 3-Methylcrotonyl-CoA + FADH2 (R04095, EC 1.3.8.7). Catalysed by acyl-CoA dehydrogenase: LGI35_00360, LGI35_05145, LGI35_06350, LGI35_32715, LGI35_35600, LGI35_39660, LGI35_39740, LGI35_39755, LGI35_39780, LGI35_39810.
6) 3-Methylcrotonyl-CoA => 3-Methylglutaconyl-CoA. ATP + 3-Methylcrotonyl-CoA + HCO3- <=> ADP + Orthophosphate + 3-Methylglutaconyl-CoA (R04138, EC 6.4.1.4). Catalysed by 3-methylcrotonyl-CoA carboxylase alpha subunit: LGI35_17845; 3-methylcrotonyl-CoA carboxylase beta subunit: LGI35_17840.
7) 3-Methylglutaconyl-CoA <=> (S)-3-Hydroxy-3-methylglutaryl-CoA. Reaction R02085. No gene is listed for this step.
8) (S)-3-Hydroxy-3-methylglutaryl-CoA => Acetoacetate. (S)-3-Hydroxy-3-methylglutaryl-CoA <=> Acetyl-CoA + Acetoacetate (R01360, EC 4.1.3.4). Catalysed by hydroxymethylglutaryl-CoA lyase: LGI35_17850.

Further reactions:
* 3-Methyl-2-oxobutanoic acid + Thiamin diphosphate => 2-Methyl-1-hydroxypropyl-ThPP. 3-Methyl-2-oxobutanoic acid + Thiamin diphosphate <=> 2-Methyl-1-hydroxypropyl-ThPP + CO2 (R07599, EC 1.2.4.4). Catalysed by 2-oxoisovalerate dehydrogenase E1 component subunit alpha: pdhA; 2-oxoisovalerate dehydrogenase E1 component subunit beta: LGI35_23500, LGI35_23570.
* 2-Methyl-1-hydroxypropyl-ThPP + Enzyme N6-(lipoyl)lysine <=> [Dihydrolipoyllysine-residue (2-methylpropanoyl)transferase] S-(2-methylpropanoyl)dihydrolipoyllysine + Thiamin diphosphate (R07600, EC 1.2.4.4). Catalysed by 2-oxoisovalerate dehydrogenase E1 component subunit alpha: pdhA; 2-oxoisovalerate dehydrogenase E1 component subunit beta: LGI35_23500, LGI35_23570.
* (S)-3-Methyl-2-oxopentanoic acid + Thiamin diphosphate => 2-Methyl-1-hydroxybutyl-ThPP. (S)-3-Methyl-2-oxopentanoic acid + Thiamin diphosphate <=> 2-Methyl-1-hydroxybutyl-ThPP + CO2 (R07603, EC 1.2.4.4). Catalysed by 2-oxoisovalerate dehydrogenase E1 component subunit alpha: pdhA; 2-oxoisovalerate dehydrogenase E1 component subunit beta: LGI35_23500, LGI35_23570.
* Enzyme N6-(lipoyl)lysine + 2-Methyl-1-hydroxybutyl-ThPP => [Dihydrolipoyllysine-residue (2-methylpropanoyl)transferase] S-(2-methylbutanoyl)dihydrolipoyllysine + Thiamin diphosphate. 2-Methyl-1-hydroxybutyl-ThPP + Enzyme N6-(lipoyl)lysine <=> [Dihydrolipoyllysine-residue (2-methylpropanoyl)transferase] S-(2-methylbutanoyl)dihydrolipoyllysine + Thiamin diphosphate (R07604, EC 1.2.4.4). Catalysed by 2-oxoisovalerate dehydrogenase E1 component subunit alpha: pdhA; 2-oxoisovalerate dehydrogenase E1 component subunit beta: LGI35_23500, LGI35_23570.
* [Dihydrolipoyllysine-residue (2-methylpropanoyl)transferase] S-(2-methylbutanoyl)dihydrolipoyllysine => (S)-2-Methylbutanoyl-CoA + Enzyme N6-(dihydrolipoyl)lysine. (S)-2-Methylbutanoyl-CoA + Enzyme N6-(dihydrolipoyl)lysine <=> CoA + [Dihydrolipoyllysine-residue (2-methylpropanoyl)transferase] S-(2-methylbutanoyl)dihydrolipoyllysine (R03174, EC 2.3.1.168). Catalysed by 2-oxoisovalerate dehydrogenase E2 component (dihydrolipoyl transacylase): LGI35_23505, LGI35_23575.
* (S)-2-Methylbutanoyl-CoA => 2-Methylbut-2-enoyl-CoA. (S)-2-Methylbutanoyl-CoA + Acceptor <=> 2-Methylbut-2-enoyl-CoA + Reduced acceptor (R03172, EC 1.3.8.5, 1.3.8.7). Catalysed by acyl-CoA dehydrogenase: LGI35_00360, LGI35_05145, LGI35_06350, LGI35_32715, LGI35_35600, LGI35_39660, LGI35_39740, LGI35_39755, LGI35_39780, LGI35_39810; short-chain 2-methylacyl-CoA dehydrogenase: LGI35_17855.
* 2-Methylbut-2-enoyl-CoA => (2S,3S)-3-Hydroxy-2-methylbutanoyl-CoA. (2S,3S)-3-Hydroxy-2-methylbutanoyl-CoA <=> 2-Methylbut-2-enoyl-CoA + H2O (R04204, EC 4.2.1.17). Catalysed by enoyl-CoA hydratase: LGI35_29910; 3-hydroxyacyl-CoA dehydrogenase / enoyl-CoA hydratase / 3-hydroxybutyryl-CoA epimerase: LGI35_35340.
* (2S,3S)-3-Hydroxy-2-methylbutanoyl-CoA <=> 2-Methylacetoacetyl-CoA. (2S,3S)-3-Hydroxy-2-methylbutanoyl-CoA + NAD+ <=> 2-Methylacetoacetyl-CoA + NADH + H+ (R04203, EC 1.1.1.35). Catalysed by 3-hydroxyacyl-CoA dehydrogenase / enoyl-CoA hydratase / 3-hydroxybutyryl-CoA epimerase: LGI35_35340.
* 2-Methylacetoacetyl-CoA => Propanoyl-CoA + Acetyl-CoA. Propanoyl-CoA + Acetyl-CoA <=> CoA + 2-Methylacetoacetyl-CoA (R00927, EC 2.3.1.16). Catalysed by acetyl-CoA acyltransferase: LGI35_09780, LGI35_15480, LGI35_32870, LGI35_39750, LGI35_39805.
* Acetyl-CoA <=> Acetoacetyl-CoA. 2 Acetyl-CoA <=> CoA + Acetoacetyl-CoA (R00238, EC 2.3.1.16, 2.3.1.9). Catalysed by acetyl-CoA C-acetyltransferase: LGI35_07670, LGI35_13935, LGI35_15650, LGI35_19885, LGI35_25760, LGI35_29605, LGI35_35335, LGI35_41890; acetyl-CoA acyltransferase: LGI35_09780, LGI35_15480, LGI35_32870, LGI35_39750, LGI35_39805.
* [Dihydrolipoyllysine-residue (2-methylpropanoyl)transferase] S-(2-methylpropanoyl)dihydrolipoyllysine => 2-Methylpropanoyl-CoA + Enzyme N6-(dihydrolipoyl)lysine. 2-Methylpropanoyl-CoA + Enzyme N6-(dihydrolipoyl)lysine <=> CoA + [Dihydrolipoyllysine-residue (2-methylpropanoyl)transferase] S-(2-methylpropanoyl)dihydrolipoyllysine (R02662, EC 2.3.1.168). Catalysed by 2-oxoisovalerate dehydrogenase E2 component (dihydrolipoyl transacylase): LGI35_23505, LGI35_23575.
* 2-Methylpropanoyl-CoA => 2-Methylprop-2-enoyl-CoA. 2-Methylpropanoyl-CoA + Acceptor <=> 2-Methylprop-2-enoyl-CoA + Reduced acceptor (R02661, EC 1.3.8.5, 1.3.8.7). Catalysed by acyl-CoA dehydrogenase: LGI35_00360, LGI35_05145, LGI35_06350, LGI35_32715, LGI35_35600, LGI35_39660, LGI35_39740, LGI35_39755, LGI35_39780, LGI35_39810; short-chain 2-methylacyl-CoA dehydrogenase: LGI35_17855.
* 2-Methylprop-2-enoyl-CoA => (S)-3-Hydroxyisobutyryl-CoA. 2-Methylprop-2-enoyl-CoA + H2O <=> (S)-3-Hydroxyisobutyryl-CoA (R04224, EC 4.2.1.17). Catalysed by enoyl-CoA hydratase: LGI35_29910; 3-hydroxyacyl-CoA dehydrogenase / enoyl-CoA hydratase / 3-hydroxybutyryl-CoA epimerase: LGI35_35340.
* (S)-3-Hydroxyisobutyrate <=> (S)-Methylmalonate semialdehyde. (S)-3-Hydroxyisobutyrate + NAD+ <=> (S)-Methylmalonate semialdehyde + NADH + H+ (R05066, EC 1.1.1.31). Catalysed by 3-hydroxyisobutyrate dehydrogenase: LGI35_41945.
* (S)-Methylmalonate semialdehyde => Methylmalonate. (S)-Methylmalonate semialdehyde + NAD+ + H2O <=> Methylmalonate + NADH + H+ (R03869, EC 1.2.1.3). Catalysed by aldehyde dehydrogenase (NAD+): LGI35_00225, LGI35_03800, LGI35_07265, LGI35_11995, LGI35_15600, LGI35_24960, LGI35_27515, LGI35_39815.
* Methylmalonate => (R)-Methylmalonyl-CoA. Methylmalonate + CoA + ATP <=> (R)-Methylmalonyl-CoA + AMP + Diphosphate (R03383, EC 6.2.1.-). Catalysed by malonyl-CoA/methylmalonyl-CoA synthetase: LGI35_16195.
* 3-Methylcrotonyl-CoA <=> 3-Hydroxyisovaleryl-CoA. 3-Hydroxyisovaleryl-CoA <=> 3-Methylcrotonyl-CoA + H2O (R04137, EC 4.2.1.17). Catalysed by enoyl-CoA hydratase: LGI35_29910; 3-hydroxyacyl-CoA dehydrogenase / enoyl-CoA hydratase / 3-hydroxybutyryl-CoA epimerase: LGI35_35340.
* Acetoacetate <=> Acetoacetyl-CoA. Succinyl-CoA + Acetoacetate <=> Succinate + Acetoacetyl-CoA (R00410, EC 2.8.3.5). Catalysed by 3-oxoacid CoA-transferase subunit A: LGI35_35205; 3-oxoacid CoA-transferase subunit B: LGI35_35200.
* Acetoacetate => Acetoacetyl-CoA. ATP + Acetoacetate + CoA <=> AMP + Diphosphate + Acetoacetyl-CoA (R01357, EC 6.2.1.16). Catalysed by acetoacetyl-CoA synthetase: LGI35_10055, LGI35_38695.
* L-Valine <=> 3-Methyl-2-oxobutanoic acid. L-Valine + 2-Oxoglutarate <=> 3-Methyl-2-oxobutanoic acid + L-Glutamate (R01214, EC 2.6.1.42). Catalysed by branched-chain amino acid aminotransferase: LGI35_10860, LGI35_30305.
* L-Valine <=> 3-Methyl-2-oxobutanoic acid. L-Valine + H2O + NAD+ <=> 3-Methyl-2-oxobutanoic acid + Ammonia + NADH + H+ (R01434, EC 1.4.1.23). Catalysed by valine dehydrogenase (NAD+): LGI35_22370.
* 2-Methyl-3-oxopropanoate => Propanoyl-CoA. 2-Methyl-3-oxopropanoate + CoA + NAD+ <=> Propanoyl-CoA + CO2 + NADH + H+ (R00922, EC 1.2.1.27). Catalysed by malonate-semialdehyde dehydrogenase (acetylating) / methylmalonate-semialdehyde dehydrogenase: mmsA (LGI35_17620).
* L-Isoleucine <=> (S)-3-Methyl-2-oxopentanoic acid. L-Isoleucine + 2-Oxoglutarate <=> (S)-3-Methyl-2-oxopentanoic acid + L-Glutamate (R02199, EC 2.6.1.42). Catalysed by branched-chain amino acid aminotransferase: LGI35_10860, LGI35_30305.
* L-3-Aminoisobutanoate <=> (S)-Methylmalonate semialdehyde. L-3-Aminoisobutanoate + 2-Oxoglutarate <=> (S)-Methylmalonate semialdehyde + L-Glutamate (R04188, EC 2.6.1.22). Catalysed by 4-aminobutyrate aminotransferase / (S)-3-amino-2-methylpropionate transaminase / 5-aminovalerate transaminase: gabT (LGI35_31020).

Name of this pathway: Valine, leucine and isoleucine degradation - Streptomyces longhuiensis
KEGG pathway slon00280
Class: Metabolism > Amino acid metabolism

Modules complete in this genome:
* Propanoyl-CoA metabolism, propanoyl-CoA => succinyl-CoA (M00741)
